# Carbohydrate metabolism > plastidial glycolysis > phosphoglycerate mutase

Organism: Lupinus albus
Source: MapMan bin assignment (PLAZA 5.0)

Genes assigned to this bin (3):
- Lalb_Chr07g0185061
- Lalb_Chr08g0241901
- Lalb_Chr11g0065531

Identifier: 3.12.6
Parent bin: Carbohydrate metabolism > plastidial glycolysis
